Organism: Bradyrhizobium retamae. Proteins placed by automatic annotation (unreviewed entries).

Sub-pathway: FMN from riboflavin (ATP route)
Step 1 of 1: riboflavin kinase (EC 2.7.1.26); FAD synthase (EC 2.7.7.2). Genes: CQ13_17600 (A0A0R3NBD0)
  riboflavin + ATP = FMN + ADP + H(+) [RHEA:14357]
  FMN + ATP + H(+) = FAD + diphosphate [RHEA:17237]

Pathway: FMN biosynthesis (cofactor biosynthesis) in Bradyrhizobium retamae.
